Organism: Flavobacterium fryxellicola. Proteins placed by automatic annotation (unreviewed entries).

Member: lipid IVA 3-deoxy-D-manno-octulosonic acid transferase (EC 2.4.99.12). Genes: FBFR_09285 (A0A167X5C2)
  lipid IVA (E. coli) + CMP-3-deoxy-beta-D-manno-octulosonate = alpha-Kdo-(2->6)-lipid IVA (E. coli) + CMP + H(+) [RHEA:28066]

Pathway: LPS core biosynthesis (bacterial outer membrane biogenesis) in Flavobacterium fryxellicola.
